EMBL GEMs Niabella drilacis DSM 25811: Terpenoid backbone biosynthesis
Organism: Niabella drilacis DSM 25811
3 reactions and 2 genes.
The model file names no subsystems; reactions are grouped by the subsystem or pathway that their identifiers have in BiGG, VMH, KEGG or MetaCyc, so a group may be only a fragment of its pathway.

1. 1-hydroxy-2-methyl-2-(E)-butenyl 4-diphosphate reductase (dmpp), EC 1.17.1.2
   H+ + 1-hydroxy-2-methyl-2-(E)-butenyl 4-diphosphate + NADPH => Dimethylallyl diphosphate + H2O + NADP+  (cytosol)
   Genes: WP_090389031.1

2. Hydroxymethylglutaryl-CoA lyase, EC 4.1.3.4
   Hydroxymethylglutaryl CoA => Acetoacetate + Acetyl-CoA  (cytosol)
   Genes: WP_090392734.1

3. 1-hydroxy-2-methyl-2-(E)-butenyl 4-diphosphate reductase (ipdp), EC 1.17.1.2
   H+ + 1-hydroxy-2-methyl-2-(E)-butenyl 4-diphosphate + NADPH => H2O + Isopentenyl diphosphate + NADP+  (cytosol)
   Genes: WP_090389031.1